Pyridoxal 5'-phosphate salvage in Sinomicrobium pectinilyticum

Class: Cofactor metabolism. Proteins placed by automatic annotation (unreviewed entries).

Sub-pathway: pyridoxal 5'-phosphate from pyridoxine 5'-phosphate
Step 1 of 1: pyridoxal 5'-phosphate synthase (EC 1.4.3.5). Genes: pdxH (ED312_07010, A0A3N0EPV3)
  pyridoxine 5'-phosphate + O2 = pyridoxal 5'-phosphate + H2O2 [RHEA:15149]
  pyridoxamine 5'-phosphate + O2 + H2O = pyridoxal 5'-phosphate + H2O2 + NH4(+) [RHEA:15817]
